# One carbon pool by folate - Desulfoferula mesophila
KEGG pathway dmp00670
Organism: Desulfoferula mesophila (Prokaryotes > Bacteria > Thermodesulfobacteriota > Desulfoferula)
Derived from the reference map by orthology, which does not show that the pathway is active here.
Class: Metabolism > Metabolism of cofactors and vitamins

C1-unit interconversion, prokaryotes (module M00140, complete in this genome):
1) Tetrahydrofolate <=> 5,10-Methylenetetrahydrofolate. 5,10-Methylenetetrahydrofolate + Glycine + H2O <=> Tetrahydrofolate + L-Serine (R00945, EC 2.1.2.1). Catalysed by glycine hydroxymethyltransferase: glyA (FAK_37840).
2) 5,10-Methylenetetrahydrofolate <=> 5,10-Methenyltetrahydrofolate. 5,10-Methylenetetrahydrofolate + NADP+ <=> 5,10-Methenyltetrahydrofolate + NADPH (R01220, EC 1.5.1.5). Catalysed by methylenetetrahydrofolate dehydrogenase (NADP+) / methenyltetrahydrofolate cyclohydrolase: FAK_27900.
3) 5,10-Methenyltetrahydrofolate <=> 10-Formyltetrahydrofolate. 5,10-Methenyltetrahydrofolate + H2O <=> 10-Formyltetrahydrofolate + H+ (R01655, EC 3.5.4.9). Catalysed by methylenetetrahydrofolate dehydrogenase (NADP+) / methenyltetrahydrofolate cyclohydrolase: FAK_27900; methenyltetrahydrofolate cyclohydrolase: FAK_27910.
4) 10-Formyltetrahydrofolate <=> Tetrahydrofolate. Tetrahydrofolate + Formate + ATP <=> ADP + Orthophosphate + 10-Formyltetrahydrofolate (R00943, EC 6.3.4.3). Catalysed by formate--tetrahydrofolate ligase: fhs (FAK_11430).

Methionine degradation (module M00035, partly present):
1) L-Methionine => S-Adenosyl-L-methionine. Orthophosphate + Diphosphate + S-Adenosyl-L-methionine <=> ATP + L-Methionine + H2O (R00177, EC 2.5.1.6). Catalysed by S-adenosylmethionine synthetase: metK (FAK_01840), metK (FAK_02050).
2) S-Adenosyl-L-methionine => S-Adenosyl-L-homocysteine. Reaction R04858. No gene is listed for this step.
3) S-Adenosyl-L-homocysteine => L-Homocysteine. S-Adenosyl-L-homocysteine + H2O <=> Adenosine + L-Homocysteine (R00192, EC 3.13.2.1). Catalysed by adenosylhomocysteinase: ahcY (FAK_01850).
4) L-Serine + L-Homocysteine => L-Cystathionine. Reaction R01290. No gene is listed for this step.

Further reactions:
  5-Methyltetrahydrofolate <=> Tetrahydrofolate. 5-Methyltetrahydrofolate + L-Homocysteine <=> Tetrahydrofolate + L-Methionine (R00946, EC 2.1.1.13). Catalysed by 5-methyltetrahydrofolate--homocysteine methyltransferase: FAK_10200, FAK_25110, FAK_31630.
  Tetrahydrofolate <=> 5,10-Methylenetetrahydrofolate. [Protein]-S8-aminomethyldihydrolipoyllysine + Tetrahydrofolate <=> Dihydrolipoylprotein + 5,10-Methylenetetrahydrofolate + Ammonia (R04125, EC 2.1.2.10). Catalysed by glycine cleavage system T protein (aminomethyltransferase): FAK_29940.
  5,10-Methylenetetrahydrofolate <=> Tetrahydrofolate. 5,10-Methylenetetrahydrofolate + dUMP + NADPH + H+ <=> Tetrahydrofolate + dTMP + NADP+ (R06613, EC 2.1.1.148). Catalysed by thymidylate synthase (FAD): FAK_29570.
  5,10-Methylenetetrahydrofolate => 5-Methyltetrahydrofolate. 5-Methyltetrahydrofolate + NAD+ <=> 5,10-Methylenetetrahydrofolate + NADH + H+ (R07168, EC 1.5.1.54). Catalysed by methylenetetrahydrofolate reductase (NADH): FAK_11480, FAK_11880, FAK_17140, FAK_19050.
  5,10-Methenyltetrahydrofolate => Folinic acid. Folinic acid <=> 5,10-Methenyltetrahydrofolate + H2O (R02300, EC 2.1.2.10). Catalysed by glycine cleavage system T protein (aminomethyltransferase): FAK_29940.
  Folinic acid => 5,10-Methenyltetrahydrofolate. ATP + Folinic acid + H+ <=> ADP + Orthophosphate + 5,10-Methenyltetrahydrofolate (R02301, EC 6.3.3.2). Catalysed by 5-formyltetrahydrofolate cyclo-ligase: FAK_19660.
  5,10-Methenyltetrahydrofolate => Tetrahydrofolate. 5'-Phosphoribosylglycinamide + 5,10-Methenyltetrahydrofolate + H2O <=> 5'-Phosphoribosyl-N-formylglycinamide + Tetrahydrofolate (R04326, EC 2.1.2.2). Catalysed by phosphoribosylglycinamide formyltransferase 1: FAK_03470.
  10-Formyltetrahydrofolate <=> Tetrahydrofolate. 10-Formyltetrahydrofolate + 5'-Phosphoribosylglycinamide <=> Tetrahydrofolate + 5'-Phosphoribosyl-N-formylglycinamide (R04325, EC 2.1.2.2). Catalysed by phosphoribosylglycinamide formyltransferase 1: FAK_03470.
  10-Formyltetrahydrofolate <=> Tetrahydrofolate. 10-Formyltetrahydrofolate + 1-(5'-Phosphoribosyl)-5-amino-4-imidazolecarboxamide <=> Tetrahydrofolate + 1-(5'-Phosphoribosyl)-5-formamido-4-imidazolecarboxamide (R04560, EC 2.1.2.3). Catalysed by phosphoribosylaminoimidazolecarboxamide formyltransferase / IMP cyclohydrolase: FAK_13820.

Other genes on the map:
  gcvPA (FAK_29920): putative glycine dehydrogenase (decarboxylating) subunit 1 [K00282; EC 1.4.4.2]
  gcvPB (FAK_29910): glycine dehydrogenase (aminomethyl-transferring) [K00283; EC 1.4.4.2]
  acoL (FAK_08370): dihydrolipoyl dehydrogenase [K00382; EC 1.8.1.4]
  FAK_17430: dihydrolipoyl dehydrogenase [K00382; EC 1.8.1.4]
  FAK_25900: dihydrolipoyl dehydrogenase [K00382; EC 1.8.1.4]
  gcvH (FAK_04500): glycine cleavage system H protein [K02437]
  gcvH (FAK_17410): glycine cleavage system protein GcvH [K02437]
  gcvH (FAK_17500): glycine cleavage system H protein [K02437]
  gcvH (FAK_21890): glycine cleavage system H protein [K02437]
  gcvH (FAK_29930): glycine cleavage system H protein [K02437]
  gcvH (FAK_38710): glycine cleavage system H protein [K02437]

Modules complete in this genome:
  C1-unit interconversion, prokaryotes (M00140)
  Glycine cleavage system (M00621)
